Thyroid hormone biosynthesis in Theropithecus gelada

Class: Hormone biosynthesis. Proteins placed by automatic annotation (unreviewed entries).

Member: NAD(P)H oxidase (H2O2-forming) (EC 1.6.3.1). Genes: DUOX1 (A0A8D2EWS6)
  NADPH + O2 + H(+) = H2O2 + NADP(+) [RHEA:11260]
  NADH + O2 + H(+) = H2O2 + NAD(+) [RHEA:11264]
Member: NAD(P)H oxidase (H2O2-forming) (EC 1.6.3.1). Genes: ENSTGEG00000009120.1 (A0A8D2ETN0)
  NADH + O2 + H(+) = H2O2 + NAD(+) [RHEA:11264]
  NADPH + O2 + H(+) = H2O2 + NADP(+) [RHEA:11260]
Member: iodide peroxidase (EC 1.11.1.8). Genes: TPO (A0A8D2F162)
  [thyroglobulin]-L-tyrosine + iodide + H2O2 + H(+) = [thyroglobulin]-3-iodo-L-tyrosine + 2 H2O [RHEA:48956]
  2 iodide + H2O2 + 2 H(+) = diiodine + 2 H2O [RHEA:23336]
  [thyroglobulin]-3-iodo-L-tyrosine + [thyroglobulin]-3,5-diiodo-L-tyrosine + H2O2 = [thyroglobulin]-3,3',5-triiodo-L-thyronine + [thyroglobulin]-dehydroalanine + 2 H2O [RHEA:48968]
  [thyroglobulin]-3-iodo-L-tyrosine + iodide + H2O2 + H(+) = [thyroglobulin]-3,5-diiodo-L-tyrosine + 2 H2O [RHEA:48960]
  2 [thyroglobulin]-3,5-diiodo-L-tyrosine + H2O2 = [thyroglobulin]-L-thyroxine + [thyroglobulin]-dehydroalanine + 2 H2O [RHEA:48964]
Member: iodide peroxidase (EC 1.11.1.8). Genes: TPO (A0A8D2EZY4)
  [thyroglobulin]-L-tyrosine + iodide + H2O2 + H(+) = [thyroglobulin]-3-iodo-L-tyrosine + 2 H2O [RHEA:48956]
  [thyroglobulin]-3-iodo-L-tyrosine + iodide + H2O2 + H(+) = [thyroglobulin]-3,5-diiodo-L-tyrosine + 2 H2O [RHEA:48960]
  2 iodide + H2O2 + 2 H(+) = diiodine + 2 H2O [RHEA:23336]
  [thyroglobulin]-3-iodo-L-tyrosine + [thyroglobulin]-3,5-diiodo-L-tyrosine + H2O2 = [thyroglobulin]-3,3',5-triiodo-L-thyronine + [thyroglobulin]-dehydroalanine + 2 H2O [RHEA:48968]
  2 [thyroglobulin]-3,5-diiodo-L-tyrosine + H2O2 = [thyroglobulin]-L-thyroxine + [thyroglobulin]-dehydroalanine + 2 H2O [RHEA:48964]
Member: iodide peroxidase (EC 1.11.1.8). Genes: TPO (A0A8D2F3C0)
  [thyroglobulin]-3-iodo-L-tyrosine + iodide + H2O2 + H(+) = [thyroglobulin]-3,5-diiodo-L-tyrosine + 2 H2O [RHEA:48960]
  [thyroglobulin]-3-iodo-L-tyrosine + [thyroglobulin]-3,5-diiodo-L-tyrosine + H2O2 = [thyroglobulin]-3,3',5-triiodo-L-thyronine + [thyroglobulin]-dehydroalanine + 2 H2O [RHEA:48968]
  [thyroglobulin]-L-tyrosine + iodide + H2O2 + H(+) = [thyroglobulin]-3-iodo-L-tyrosine + 2 H2O [RHEA:48956]
  2 [thyroglobulin]-3,5-diiodo-L-tyrosine + H2O2 = [thyroglobulin]-L-thyroxine + [thyroglobulin]-dehydroalanine + 2 H2O [RHEA:48964]
  2 iodide + H2O2 + 2 H(+) = diiodine + 2 H2O [RHEA:23336]
